Clusters of the STRING functional association network
Organism: Diploscapter pachys

Mixed, incl. Fes/Fps/Fer, SH2 domain, and Serine/threonine phosphatases, family 2C, catalytic domain: WR25_11162 (Uncharacterized protein); WR25_16965 (PPM-type phosphatase domain-containing protein); WR25_04721 (Uncharacterized protein); WR25_26761 (Uncharacterized protein); WR25_15940 (Uncharacterized protein); WR25_08936 (Tyrosine-protein phosphatase domain-containing protein); WR25_16705 (Tyrosine-protein kinase)
Dsl1/NZR complex, and SNARE-complex protein Syntaxin-18 N-terminus: WR25_11878 (Uncharacterized protein); WR25_26655 (Uncharacterized protein); WR25_13360 (Syntaxin-18_N domain-containing protein); WR25_24811 (Uncharacterized protein); WR25_25144 (Uncharacterized protein)
Mixed, incl. COPI vesicle coat, and Vibrio cholerae infection: WR25_25672 (Uncharacterized protein); WR25_24358 (Coatomer subunit delta); WR25_24610 (GOLD domain-containing protein); WR25_23054 (Uncharacterized protein); WR25_07846 (Coatomer subunit delta); WR25_10578 (SEC7 domain-containing protein); WR25_20860 (Uncharacterized protein); WR25_12550 (Uncharacterized protein); WR25_10521 (Coatomer subunit alpha); WR25_20924 (Coatomer subunit beta); WR25_17923 (Uncharacterized protein); WR25_00042 (Arf-GAP domain-containing protein); WR25_02645 (GOLD domain-containing protein); WR25_02636 (HMG box domain-containing protein); WR25_09913 (Adaptin_N domain-containing protein); WR25_14237 (Uncharacterized protein); WR25_25968 (Adaptin_N domain-containing protein); WR25_25967 (Uncharacterized protein); WR25_05914 (GOLD domain-containing protein); WR25_01861 (Uncharacterized protein); WR25_16601 (SEC7 domain-containing protein); WR25_16795 (ER lumen protein-retaining receptor); WR25_06887 (Uncharacterized protein); WR25_08463 (ER lumen protein-retaining receptor); WR25_08289 (ER lumen protein-retaining receptor); WR25_19657 (Palmitoyltransferase); WR25_20059 (GOLD domain-containing protein); WR25_13256 (Uncharacterized protein); WR25_05482 (WD_REPEATS_REGION domain-containing protein); WR25_04862 (HMG box domain-containing protein); WR25_09258 (Coatomer subunit gamma); WR25_08988 (Coatomer subunit beta)
COPI vesicle coat, and Small GTPase superfamily, ARF type: WR25_25672 (Uncharacterized protein); WR25_24358 (Coatomer subunit delta); WR25_07846 (Coatomer subunit delta); WR25_10578 (SEC7 domain-containing protein); WR25_20860 (Uncharacterized protein); WR25_12550 (Uncharacterized protein); WR25_10521 (Coatomer subunit alpha); WR25_20924 (Coatomer subunit beta); WR25_17923 (Uncharacterized protein); WR25_00042 (Arf-GAP domain-containing protein); WR25_02636 (HMG box domain-containing protein); WR25_09913 (Adaptin_N domain-containing protein); WR25_14237 (Uncharacterized protein); WR25_25968 (Adaptin_N domain-containing protein); WR25_25967 (Uncharacterized protein); WR25_01861 (Uncharacterized protein); WR25_16601 (SEC7 domain-containing protein); WR25_06887 (Uncharacterized protein); WR25_19657 (Palmitoyltransferase); WR25_13256 (Uncharacterized protein); WR25_05482 (WD_REPEATS_REGION domain-containing protein); WR25_04862 (HMG box domain-containing protein); WR25_09258 (Coatomer subunit gamma); WR25_08988 (Coatomer subunit beta)
COPI vesicle coat, and COPI-coated vesicle budding: WR25_25672 (Uncharacterized protein); WR25_24358 (Coatomer subunit delta); WR25_07846 (Coatomer subunit delta); WR25_20860 (Uncharacterized protein); WR25_12550 (Uncharacterized protein); WR25_10521 (Coatomer subunit alpha); WR25_20924 (Coatomer subunit beta); WR25_17923 (Uncharacterized protein); WR25_00042 (Arf-GAP domain-containing protein); WR25_09913 (Adaptin_N domain-containing protein); WR25_25968 (Adaptin_N domain-containing protein); WR25_25967 (Uncharacterized protein); WR25_06887 (Uncharacterized protein); WR25_19657 (Palmitoyltransferase); WR25_13256 (Uncharacterized protein); WR25_05482 (WD_REPEATS_REGION domain-containing protein); WR25_09258 (Coatomer subunit gamma); WR25_08988 (Coatomer subunit beta)
COPI vesicle coat, and ADP-ribosylation factor 1-5: WR25_25672 (Uncharacterized protein); WR25_07846 (Coatomer subunit delta); WR25_20860 (Uncharacterized protein); WR25_12550 (Uncharacterized protein); WR25_10521 (Coatomer subunit alpha); WR25_00042 (Arf-GAP domain-containing protein); WR25_09913 (Adaptin_N domain-containing protein); WR25_25968 (Adaptin_N domain-containing protein); WR25_25967 (Uncharacterized protein); WR25_06887 (Uncharacterized protein); WR25_19657 (Palmitoyltransferase); WR25_13256 (Uncharacterized protein); WR25_08988 (Coatomer subunit beta)
COPI vesicle coat: WR25_07846 (Coatomer subunit delta); WR25_12550 (Uncharacterized protein); WR25_10521 (Coatomer subunit alpha); WR25_09913 (Adaptin_N domain-containing protein); WR25_19657 (Palmitoyltransferase); WR25_08988 (Coatomer subunit beta)
Cytoplasmic vesicle, and Apolipoprotein L: WR25_24358 (Coatomer subunit delta); WR25_20924 (Coatomer subunit beta); WR25_17923 (Uncharacterized protein); WR25_05482 (WD_REPEATS_REGION domain-containing protein); WR25_09258 (Coatomer subunit gamma)
Golgi transport complex, and GARP complex: WR25_07745 (Cog4 domain-containing protein); WR25_05306 (Uncharacterized protein); WR25_16331 (Vps53_N domain-containing protein); WR25_08206 (Uncharacterized protein); WR25_18035 (WD_REPEATS_REGION domain-containing protein); WR25_18037 (SEC7 domain-containing protein); WR25_19056 (Uncharacterized protein); WR25_07528 (Uncharacterized protein); WR25_16997 (Cog4 domain-containing protein); WR25_15919 (Vps54_N domain-containing protein); WR25_23777 (Vps54_N domain-containing protein); WR25_08383 (Conserved oligomeric Golgi complex subunit 6); WR25_01688 (Uncharacterized protein); WR25_10519 (Uncharacterized protein); WR25_00367 (Uncharacterized protein); WR25_01012 (Uncharacterized protein); WR25_00599 (Uncharacterized protein); WR25_06724 (Uncharacterized protein); WR25_22265 (DUF3510 domain-containing protein); WR25_21047 (Uncharacterized protein); WR25_26785 (Uncharacterized protein); WR25_04272 (Uncharacterized protein); WR25_04913 (Vps53_N domain-containing protein); WR25_20816 (Rab-GAP TBC domain-containing protein); WR25_01461 (Uncharacterized protein); WR25_21295 (RIC1 domain-containing protein); WR25_08288 (Uncharacterized protein); WR25_18595 (Uncharacterized protein); WR25_06190 (Uncharacterized protein); WR25_27171 (NTF2 domain-containing protein); WR25_23123 (Uncharacterized protein); WR25_04352 (Uncharacterized protein)
Golgi transport complex, and GARP complex: WR25_07745 (Cog4 domain-containing protein); WR25_16331 (Vps53_N domain-containing protein); WR25_08206 (Uncharacterized protein); WR25_18035 (WD_REPEATS_REGION domain-containing protein); WR25_19056 (Uncharacterized protein); WR25_07528 (Uncharacterized protein); WR25_16997 (Cog4 domain-containing protein); WR25_15919 (Vps54_N domain-containing protein); WR25_23777 (Vps54_N domain-containing protein); WR25_08383 (Conserved oligomeric Golgi complex subunit 6); WR25_01688 (Uncharacterized protein); WR25_10519 (Uncharacterized protein); WR25_00367 (Uncharacterized protein); WR25_01012 (Uncharacterized protein); WR25_00599 (Uncharacterized protein); WR25_06724 (Uncharacterized protein); WR25_22265 (DUF3510 domain-containing protein); WR25_26785 (Uncharacterized protein); WR25_04272 (Uncharacterized protein); WR25_04913 (Vps53_N domain-containing protein); WR25_01461 (Uncharacterized protein); WR25_21295 (RIC1 domain-containing protein); WR25_08288 (Uncharacterized protein); WR25_18595 (Uncharacterized protein); WR25_06190 (Uncharacterized protein); WR25_27171 (NTF2 domain-containing protein); WR25_23123 (Uncharacterized protein)
Golgi transport complex, and GARP complex: WR25_07745 (Cog4 domain-containing protein); WR25_16331 (Vps53_N domain-containing protein); WR25_08206 (Uncharacterized protein); WR25_18035 (WD_REPEATS_REGION domain-containing protein); WR25_19056 (Uncharacterized protein); WR25_07528 (Uncharacterized protein); WR25_16997 (Cog4 domain-containing protein); WR25_15919 (Vps54_N domain-containing protein); WR25_23777 (Vps54_N domain-containing protein); WR25_08383 (Conserved oligomeric Golgi complex subunit 6); WR25_01688 (Uncharacterized protein); WR25_01012 (Uncharacterized protein); WR25_06724 (Uncharacterized protein); WR25_22265 (DUF3510 domain-containing protein); WR25_26785 (Uncharacterized protein); WR25_04272 (Uncharacterized protein); WR25_04913 (Vps53_N domain-containing protein); WR25_01461 (Uncharacterized protein); WR25_08288 (Uncharacterized protein); WR25_18595 (Uncharacterized protein); WR25_27171 (NTF2 domain-containing protein); WR25_23123 (Uncharacterized protein)
Golgi transport complex: WR25_07745 (Cog4 domain-containing protein); WR25_08206 (Uncharacterized protein); WR25_19056 (Uncharacterized protein); WR25_16997 (Cog4 domain-containing protein); WR25_08383 (Conserved oligomeric Golgi complex subunit 6); WR25_01688 (Uncharacterized protein); WR25_06724 (Uncharacterized protein); WR25_22265 (DUF3510 domain-containing protein); WR25_26785 (Uncharacterized protein); WR25_04272 (Uncharacterized protein); WR25_01461 (Uncharacterized protein); WR25_18595 (Uncharacterized protein); WR25_27171 (NTF2 domain-containing protein)
Golgi transport complex: WR25_16997 (Cog4 domain-containing protein); WR25_08383 (Conserved oligomeric Golgi complex subunit 6); WR25_01688 (Uncharacterized protein); WR25_06724 (Uncharacterized protein); WR25_18595 (Uncharacterized protein)
Golgi transport complex: WR25_07745 (Cog4 domain-containing protein); WR25_08206 (Uncharacterized protein); WR25_22265 (DUF3510 domain-containing protein); WR25_26785 (Uncharacterized protein); WR25_27171 (NTF2 domain-containing protein)
GARP complex: WR25_07528 (Uncharacterized protein); WR25_15919 (Vps54_N domain-containing protein); WR25_04913 (Vps53_N domain-containing protein); WR25_08288 (Uncharacterized protein); WR25_23123 (Uncharacterized protein)
Golgin-45, and GRASP-type PDZ domain: WR25_20144 (Uncharacterized protein); WR25_26679 (Uncharacterized protein); WR25_15203 (Uncharacterized protein); WR25_19611 (Uncharacterized protein); WR25_22371 (GRASP55_65 domain-containing protein)
COPII-mediated vesicle transport, and TRAPP complex: WR25_20357 (Protein transport protein sec16); WR25_00203 (Uncharacterized protein); WR25_04077 (Uncharacterized protein); WR25_20687 (RING-type domain-containing protein); WR25_11381 (WD_REPEATS_REGION domain-containing protein); WR25_01842 (L-type lectin-like domain-containing protein); WR25_18054 (Trafficking protein particle complex subunit); WR25_11366 (Uncharacterized protein); WR25_21561 (DDHD domain-containing protein); WR25_01649 (Uncharacterized protein); WR25_10550 (Uncharacterized protein); WR25_06652 (RING-type domain-containing protein); WR25_13039 (Protein transport protein SEC23); WR25_19293 (Trafficking protein particle complex subunit 5); WR25_12286 (Uncharacterized protein); WR25_09041 (WD_REPEATS_REGION domain-containing protein); WR25_09039 (Uncharacterized protein); WR25_11300 (Uncharacterized protein); WR25_18565 (Uncharacterized protein); WR25_11301 (Uncharacterized protein); WR25_04678 (Uncharacterized protein); WR25_15294 (WD_REPEATS_REGION domain-containing protein); WR25_04647 (Uncharacterized protein); WR25_17614 (Sec23_helical domain-containing protein); WR25_11252 (Uncharacterized protein); WR25_08778 (Uncharacterized protein); WR25_21053 (Uncharacterized protein); WR25_19979 (Uncharacterized protein); WR25_14024 (Trafficking protein particle complex subunit); WR25_17668 (L-type lectin-like domain-containing protein); WR25_06580 (Uncharacterized protein); WR25_21155 (DDHD domain-containing protein); WR25_07759 (RING-type domain-containing protein); WR25_21666 (Uncharacterized protein); WR25_20810 (L-type lectin-like domain-containing protein); WR25_25203 (Uncharacterized protein); WR25_04499 (Trafficking protein particle complex subunit 5); WR25_14515 (Trafficking protein particle complex subunit); WR25_09138 (Uncharacterized protein); WR25_15866 (Uncharacterized protein); WR25_18600 (Uncharacterized protein); WR25_08664 (WD_REPEATS_REGION domain-containing protein); WR25_08667 (Uncharacterized protein); WR25_05232 (PB1 domain-containing protein); WR25_12864 (Uncharacterized protein); WR25_14157 (Uncharacterized protein); WR25_19909 (Protein transport protein sec16); WR25_20760 (PB1 domain-containing protein); WR25_10449 (Uncharacterized protein)
Endoplasmic reticulum exit site, and Mannose binding: WR25_20357 (Protein transport protein sec16); WR25_04077 (Uncharacterized protein); WR25_11381 (WD_REPEATS_REGION domain-containing protein); WR25_01842 (L-type lectin-like domain-containing protein); WR25_21561 (DDHD domain-containing protein); WR25_01649 (Uncharacterized protein); WR25_10550 (Uncharacterized protein); WR25_13039 (Protein transport protein SEC23); WR25_12286 (Uncharacterized protein); WR25_09041 (WD_REPEATS_REGION domain-containing protein); WR25_09039 (Uncharacterized protein); WR25_15294 (WD_REPEATS_REGION domain-containing protein); WR25_04647 (Uncharacterized protein); WR25_17614 (Sec23_helical domain-containing protein); WR25_11252 (Uncharacterized protein); WR25_17668 (L-type lectin-like domain-containing protein); WR25_06580 (Uncharacterized protein); WR25_21155 (DDHD domain-containing protein); WR25_20810 (L-type lectin-like domain-containing protein); WR25_25203 (Uncharacterized protein); WR25_15866 (Uncharacterized protein); WR25_18600 (Uncharacterized protein); WR25_08664 (WD_REPEATS_REGION domain-containing protein); WR25_08667 (Uncharacterized protein); WR25_05232 (PB1 domain-containing protein); WR25_19909 (Protein transport protein sec16); WR25_20760 (PB1 domain-containing protein); WR25_10449 (Uncharacterized protein)
Endoplasmic reticulum exit site, and Mannose binding: WR25_20357 (Protein transport protein sec16); WR25_11381 (WD_REPEATS_REGION domain-containing protein); WR25_01842 (L-type lectin-like domain-containing protein); WR25_21561 (DDHD domain-containing protein); WR25_13039 (Protein transport protein SEC23); WR25_12286 (Uncharacterized protein); WR25_09041 (WD_REPEATS_REGION domain-containing protein); WR25_09039 (Uncharacterized protein); WR25_15294 (WD_REPEATS_REGION domain-containing protein); WR25_04647 (Uncharacterized protein); WR25_17614 (Sec23_helical domain-containing protein); WR25_11252 (Uncharacterized protein); WR25_17668 (L-type lectin-like domain-containing protein); WR25_06580 (Uncharacterized protein); WR25_21155 (DDHD domain-containing protein); WR25_20810 (L-type lectin-like domain-containing protein); WR25_25203 (Uncharacterized protein); WR25_15866 (Uncharacterized protein); WR25_08664 (WD_REPEATS_REGION domain-containing protein); WR25_08667 (Uncharacterized protein); WR25_05232 (PB1 domain-containing protein); WR25_19909 (Protein transport protein sec16); WR25_20760 (PB1 domain-containing protein)
Endoplasmic reticulum exit site: WR25_20357 (Protein transport protein sec16); WR25_11381 (WD_REPEATS_REGION domain-containing protein); WR25_01842 (L-type lectin-like domain-containing protein); WR25_13039 (Protein transport protein SEC23); WR25_12286 (Uncharacterized protein); WR25_09041 (WD_REPEATS_REGION domain-containing protein); WR25_09039 (Uncharacterized protein); WR25_15294 (WD_REPEATS_REGION domain-containing protein); WR25_04647 (Uncharacterized protein); WR25_17614 (Sec23_helical domain-containing protein); WR25_06580 (Uncharacterized protein); WR25_25203 (Uncharacterized protein); WR25_15866 (Uncharacterized protein); WR25_08664 (WD_REPEATS_REGION domain-containing protein); WR25_08667 (Uncharacterized protein); WR25_05232 (PB1 domain-containing protein); WR25_19909 (Protein transport protein sec16); WR25_20760 (PB1 domain-containing protein)
COPII-coated vesicle budding: WR25_20357 (Protein transport protein sec16); WR25_11381 (WD_REPEATS_REGION domain-containing protein); WR25_13039 (Protein transport protein SEC23); WR25_12286 (Uncharacterized protein); WR25_09041 (WD_REPEATS_REGION domain-containing protein); WR25_09039 (Uncharacterized protein); WR25_17614 (Sec23_helical domain-containing protein); WR25_06580 (Uncharacterized protein); WR25_25203 (Uncharacterized protein); WR25_15866 (Uncharacterized protein); WR25_08664 (WD_REPEATS_REGION domain-containing protein); WR25_19909 (Protein transport protein sec16)
Sec23/Sec24 trunk domain, and Sec23-binding domain of Sec16: WR25_11381 (WD_REPEATS_REGION domain-containing protein); WR25_13039 (Protein transport protein SEC23); WR25_12286 (Uncharacterized protein); WR25_25203 (Uncharacterized protein); WR25_19909 (Protein transport protein sec16)
TRAPP complex: WR25_00203 (Uncharacterized protein); WR25_18054 (Trafficking protein particle complex subunit); WR25_11366 (Uncharacterized protein); WR25_06652 (RING-type domain-containing protein); WR25_19293 (Trafficking protein particle complex subunit 5); WR25_11300 (Uncharacterized protein); WR25_18565 (Uncharacterized protein); WR25_11301 (Uncharacterized protein); WR25_04678 (Uncharacterized protein); WR25_08778 (Uncharacterized protein); WR25_21053 (Uncharacterized protein); WR25_14024 (Trafficking protein particle complex subunit); WR25_07759 (RING-type domain-containing protein); WR25_21666 (Uncharacterized protein); WR25_04499 (Trafficking protein particle complex subunit 5); WR25_14515 (Trafficking protein particle complex subunit); WR25_12864 (Uncharacterized protein); WR25_14157 (Uncharacterized protein)
TRAPP complex: WR25_00203 (Uncharacterized protein); WR25_18054 (Trafficking protein particle complex subunit); WR25_18565 (Uncharacterized protein); WR25_11301 (Uncharacterized protein); WR25_04678 (Uncharacterized protein); WR25_14024 (Trafficking protein particle complex subunit); WR25_07759 (RING-type domain-containing protein); WR25_21666 (Uncharacterized protein); WR25_04499 (Trafficking protein particle complex subunit 5); WR25_14515 (Trafficking protein particle complex subunit); WR25_12864 (Uncharacterized protein); WR25_14157 (Uncharacterized protein)
TRAPP complex: WR25_18054 (Trafficking protein particle complex subunit); WR25_18565 (Uncharacterized protein); WR25_04678 (Uncharacterized protein); WR25_14024 (Trafficking protein particle complex subunit); WR25_14515 (Trafficking protein particle complex subunit); WR25_12864 (Uncharacterized protein)
TRAPPIII protein complex, and Foie gras liver health family 1: WR25_11366 (Uncharacterized protein); WR25_06652 (RING-type domain-containing protein); WR25_19293 (Trafficking protein particle complex subunit 5); WR25_08778 (Uncharacterized protein); WR25_21053 (Uncharacterized protein)
Mixed, incl. Exocyst, and Rab subfamily of small GTPases: WR25_13370 (UDENN FLCN/SMCR8-type domain-containing protein); WR25_23393 (Sec3-PIP2_bind domain-containing protein); WR25_05016 (Uncharacterized protein); WR25_05006 (Sec2p domain-containing protein); WR25_15669 (Leishmanolysin-like peptidase); WR25_21234 (Exocyst complex component 2); WR25_21235 (Exocyst complex component 2); WR25_17397 (Rab-GAP TBC domain-containing protein); WR25_18068 (Uncharacterized protein); WR25_00656 (Sec2p domain-containing protein); WR25_00649 (Uncharacterized protein); WR25_19045 (Uncharacterized protein); WR25_08593 (Uncharacterized protein); WR25_26425 (Exocyst complex component); WR25_27031 (EF-hand domain-containing protein); WR25_07775 (Uncharacterized protein); WR25_22009 (Exocyst complex component); WR25_27301 (Uncharacterized protein); WR25_27305 (Uncharacterized protein); WR25_25057 (DB domain-containing protein); WR25_22466 (Uncharacterized protein); WR25_20770 (Exocyst complex component 7); WR25_08753 (Uncharacterized protein); WR25_17807 (Leishmanolysin-like peptidase); WR25_03659 (RH2 domain-containing protein); WR25_14132 (Uncharacterized protein); WR25_14137 (Uncharacterized protein); WR25_16950 (Uncharacterized protein); WR25_17827 (Uncharacterized protein); WR25_22999 (Uncharacterized protein); WR25_03314 (Uncharacterized protein); WR25_11674 (Myosin motor domain-containing protein); WR25_11675 (Dilute domain-containing protein); WR25_10845 (Rab-GAP TBC domain-containing protein); WR25_21665 (Uncharacterized protein); WR25_21688 (DB domain-containing protein); WR25_02120 (Uncharacterized protein); WR25_00730 (Rab-GAP TBC domain-containing protein); WR25_14393 (Uncharacterized protein); WR25_07593 (Exocyst complex component 2); WR25_23801 (Sec8_exocyst domain-containing protein); WR25_06621 (Uncharacterized protein); WR25_17242 (Sec8_exocyst domain-containing protein); WR25_08304 (FIP-RBD domain-containing protein); WR25_21479 (Sec3-PIP2_bind domain-containing protein); WR25_01284 (Uncharacterized protein); WR25_21897 (Uncharacterized protein); WR25_20127 (UDENN FLCN/SMCR8-type domain-containing protein)
Exocyst, and Rab subfamily of small GTPases: WR25_23393 (Sec3-PIP2_bind domain-containing protein); WR25_05016 (Uncharacterized protein); WR25_05006 (Sec2p domain-containing protein); WR25_21234 (Exocyst complex component 2); WR25_21235 (Exocyst complex component 2); WR25_17397 (Rab-GAP TBC domain-containing protein); WR25_18068 (Uncharacterized protein); WR25_00656 (Sec2p domain-containing protein); WR25_00649 (Uncharacterized protein); WR25_19045 (Uncharacterized protein); WR25_26425 (Exocyst complex component); WR25_22009 (Exocyst complex component); WR25_27301 (Uncharacterized protein); WR25_27305 (Uncharacterized protein); WR25_25057 (DB domain-containing protein); WR25_22466 (Uncharacterized protein); WR25_20770 (Exocyst complex component 7); WR25_08753 (Uncharacterized protein); WR25_14137 (Uncharacterized protein); WR25_17827 (Uncharacterized protein); WR25_03314 (Uncharacterized protein); WR25_11674 (Myosin motor domain-containing protein); WR25_11675 (Dilute domain-containing protein); WR25_10845 (Rab-GAP TBC domain-containing protein); WR25_21665 (Uncharacterized protein); WR25_21688 (DB domain-containing protein); WR25_00730 (Rab-GAP TBC domain-containing protein); WR25_14393 (Uncharacterized protein); WR25_07593 (Exocyst complex component 2); WR25_23801 (Sec8_exocyst domain-containing protein); WR25_06621 (Uncharacterized protein); WR25_17242 (Sec8_exocyst domain-containing protein); WR25_21479 (Sec3-PIP2_bind domain-containing protein); WR25_01284 (Uncharacterized protein); WR25_21897 (Uncharacterized protein)
Exocyst, and GDP/GTP exchange factor Sec2p: WR25_23393 (Sec3-PIP2_bind domain-containing protein); WR25_05016 (Uncharacterized protein); WR25_05006 (Sec2p domain-containing protein); WR25_21234 (Exocyst complex component 2); WR25_21235 (Exocyst complex component 2); WR25_18068 (Uncharacterized protein); WR25_00656 (Sec2p domain-containing protein); WR25_00649 (Uncharacterized protein); WR25_19045 (Uncharacterized protein); WR25_26425 (Exocyst complex component); WR25_22009 (Exocyst complex component); WR25_27301 (Uncharacterized protein); WR25_25057 (DB domain-containing protein); WR25_22466 (Uncharacterized protein); WR25_20770 (Exocyst complex component 7); WR25_14137 (Uncharacterized protein); WR25_17827 (Uncharacterized protein); WR25_03314 (Uncharacterized protein); WR25_21665 (Uncharacterized protein); WR25_21688 (DB domain-containing protein); WR25_07593 (Exocyst complex component 2); WR25_23801 (Sec8_exocyst domain-containing protein); WR25_06621 (Uncharacterized protein); WR25_17242 (Sec8_exocyst domain-containing protein); WR25_21479 (Sec3-PIP2_bind domain-containing protein); WR25_01284 (Uncharacterized protein)
Exocyst, and GDP/GTP exchange factor Sec2p: WR25_23393 (Sec3-PIP2_bind domain-containing protein); WR25_05016 (Uncharacterized protein); WR25_05006 (Sec2p domain-containing protein); WR25_21234 (Exocyst complex component 2); WR25_21235 (Exocyst complex component 2); WR25_18068 (Uncharacterized protein); WR25_00656 (Sec2p domain-containing protein); WR25_00649 (Uncharacterized protein); WR25_19045 (Uncharacterized protein); WR25_26425 (Exocyst complex component); WR25_22009 (Exocyst complex component); WR25_27301 (Uncharacterized protein); WR25_20770 (Exocyst complex component 7); WR25_14137 (Uncharacterized protein); WR25_21665 (Uncharacterized protein); WR25_07593 (Exocyst complex component 2); WR25_23801 (Sec8_exocyst domain-containing protein); WR25_06621 (Uncharacterized protein); WR25_17242 (Sec8_exocyst domain-containing protein); WR25_21479 (Sec3-PIP2_bind domain-containing protein)
